One subsystem of 1776385.3 (emmamglass/ProbioticsAndWomensHealth), a genome-scale metabolic model of Clostridium massiliodielmoense: 3 reactions and 3 genes.
The model file names no subsystems; reactions are grouped by the subsystem or pathway that their identifiers have in BiGG, VMH, KEGG or MetaCyc, so a group may be only a fragment of its pathway.
Identifiers like cbo:CBO1099 are KEGG genes, often of other species, which seem to stand in for this genome's matching genes.

- 3-Aminopropanal + H2O + NAD <-> NADH + 2 H+ + beta-Alanine in the cytosol. 3-aminopropanal:NAD+ oxidoreductase (EC 1.2.1.-, 1.2.1.19, 1.2.1.3), encoded by cbo:CBO1099.
- beta-Alanine + Pantoate + ATP -> PAN + PPi + AMP + 2 H+ in the cytosol. Pantoate:Beta-Alanine Ligase (Amp-Forming) (EC 6.3.2.1), encoded by cno:NT01CX_1072.
- L-Aspartate + H+ -> beta-Alanine + CO2 in the cytosol. L-Aspartate 1-Carboxy-Lyase (Beta-Alanine-Forming) (EC 4.1.1.11, 4.1.1.15), encoded by cno:NT01CX_1073.

Genes: cno:NT01CX_1072, cbo:CBO1099, cno:NT01CX_1073

Subsystem: beta-Alanine metabolism